A KEGG organism pathway
Organism: Paenibacillus peoriae (Prokaryotes > Bacteria > Bacilli > Paenibacillus)
Genes are placed on KEGG's reference pathway by orthology. The organism may not use every step.

Reaction sequence 1
(1) D-Glyceraldehyde 3-phosphate + Pyruvate <=> 1-Deoxy-D-xylulose 5-phosphate. Pyruvate + D-Glyceraldehyde 3-phosphate <=> 1-Deoxy-D-xylulose 5-phosphate + CO2 (R05636, EC 2.2.1.7). Catalysed by 1-deoxy-D-xylulose-5-phosphate synthase: ABE82_15470.
(2) 1-Deoxy-D-xylulose 5-phosphate => 2-C-Methyl-D-erythritol 4-phosphate. 2-C-Methyl-D-erythritol 4-phosphate + NADP+ <=> 1-Deoxy-D-xylulose 5-phosphate + NADPH + H+ (R05688, EC 1.1.1.267). Catalysed by 1-deoxy-D-xylulose-5-phosphate reductoisomerase: ABE82_10330.
(3) 2-C-Methyl-D-erythritol 4-phosphate => 4-(Cytidine 5'-diphospho)-2-C-methyl-D-erythritol. 2-C-Methyl-D-erythritol 4-phosphate + CTP <=> 4-(Cytidine 5'-diphospho)-2-C-methyl-D-erythritol + Diphosphate (R05633, EC 2.7.7.60). Catalysed by 2-C-methyl-D-erythritol 4-phosphate cytidylyltransferase: ABE82_22660.
(4) 4-(Cytidine 5'-diphospho)-2-C-methyl-D-erythritol => 2-Phospho-4-(cytidine 5'-diphospho)-2-C-methyl-D-erythritol. 4-(Cytidine 5'-diphospho)-2-C-methyl-D-erythritol + ATP <=> 2-Phospho-4-(cytidine 5'-diphospho)-2-C-methyl-D-erythritol + ADP (R05634, EC 2.7.1.148). Catalysed by 4-diphosphocytidyl-2-C-methyl-D-erythritol kinase: ipk (ABE82_00175).
(5) 2-Phospho-4-(cytidine 5'-diphospho)-2-C-methyl-D-erythritol => 2-C-Methyl-D-erythritol 2,4-cyclodiphosphate. 2-Phospho-4-(cytidine 5'-diphospho)-2-C-methyl-D-erythritol <=> 2-C-Methyl-D-erythritol 2,4-cyclodiphosphate + CMP (R05637, EC 4.6.1.12). Catalysed by 2-C-methyl-D-erythritol 2,4-cyclodiphosphate synthase: ABE82_22655.
(6) 2-C-Methyl-D-erythritol 2,4-cyclodiphosphate => 1-Hydroxy-2-methyl-2-butenyl 4-diphosphate. 2-C-Methyl-D-erythritol 2,4-cyclodiphosphate + 2 Reduced ferredoxin <=> 1-Hydroxy-2-methyl-2-butenyl 4-diphosphate + H2O + 2 Oxidized ferredoxin (R08689, EC 1.17.7.1). Catalysed by (E)-4-hydroxy-3-methylbut-2-enyl-diphosphate synthase: ABE82_19460. Alternatively: 1-Hydroxy-2-methyl-2-butenyl 4-diphosphate + H2O + Oxidized flavodoxin <=> 2-C-Methyl-D-erythritol 2,4-cyclodiphosphate + Reduced flavodoxin (R10859, EC 1.17.7.3). Catalysed by (E)-4-hydroxy-3-methylbut-2-enyl-diphosphate synthase: ABE82_19460.
(7) 1-Hydroxy-2-methyl-2-butenyl 4-diphosphate => Isopentenyl diphosphate. 1-Hydroxy-2-methyl-2-butenyl 4-diphosphate + 2 Reduced ferredoxin + 2 H+ <=> Isopentenyl diphosphate + 2 Oxidized ferredoxin + H2O (R05884, EC 1.17.7.4). Catalysed by 4-hydroxy-3-methylbut-2-en-1-yl diphosphate reductase: ABE82_07770.
(8) Isopentenyl diphosphate <=> Dimethylallyl diphosphate (R01123, EC 5.3.3.2). Catalysed by isopentenyl-diphosphate Delta-isomerase: ABE82_23520.

Reaction sequence 2
(1) Dimethylallyl diphosphate + Isopentenyl diphosphate => Geranyl diphosphate. Dimethylallyl diphosphate + Isopentenyl diphosphate <=> Diphosphate + Geranyl diphosphate (R01658, EC 2.5.1.1). Catalysed by geranylgeranyl diphosphate synthase, type II: ABE82_15475.
(2) Geranyl diphosphate + Isopentenyl diphosphate => trans,trans-Farnesyl diphosphate. Geranyl diphosphate + Isopentenyl diphosphate <=> Diphosphate + trans,trans-Farnesyl diphosphate (R02003, EC 2.5.1.10). Catalysed by geranylgeranyl diphosphate synthase, type II: ABE82_15475.
(3) trans,trans-Farnesyl diphosphate + Isopentenyl diphosphate => Geranylgeranyl diphosphate. trans,trans-Farnesyl diphosphate + Isopentenyl diphosphate <=> Diphosphate + Geranylgeranyl diphosphate (R02061, EC 2.5.1.29). Catalysed by geranylgeranyl diphosphate synthase, type II: ABE82_15475.

Further reactions
* Acetyl-CoA <=> Acetoacetyl-CoA. 2 Acetyl-CoA <=> CoA + Acetoacetyl-CoA (R00238, EC 2.3.1.9). Catalysed by acetyl-CoA C-acetyltransferase: ABE82_06175.
* trans-Anhydromevalonate 5-phosphate => Isopentenyl phosphate. trans-Anhydromevalonate 5-phosphate <=> Isopentenyl phosphate + CO2 (R12895, EC 4.1.1.126). Catalysed by flavin prenyltransferase: ABE82_15040, ABE82_01980.
* 1-Hydroxy-2-methyl-2-butenyl 4-diphosphate => Dimethylallyl diphosphate. Dimethylallyl diphosphate + 2 Oxidized ferredoxin + H2O <=> 1-Hydroxy-2-methyl-2-butenyl 4-diphosphate + 2 Reduced ferredoxin + 2 H+ (R08210, EC 1.17.7.4). Catalysed by 4-hydroxy-3-methylbut-2-en-1-yl diphosphate reductase: ABE82_07770.
* trans,trans-Farnesyl diphosphate => di-trans,poly-cis-Undecaprenyl diphosphate. trans,trans-Farnesyl diphosphate + 8 Isopentenyl diphosphate <=> di-trans,poly-cis-Undecaprenyl diphosphate + 8 Diphosphate (R06447, EC 2.5.1.31). Catalysed by undecaprenyl diphosphate synthase: ABE82_10320.
* trans,trans-Farnesyl diphosphate => all-trans-Heptaprenyl diphosphate. trans,trans-Farnesyl diphosphate + 4 Isopentenyl diphosphate <=> all-trans-Heptaprenyl diphosphate + 4 Diphosphate (R09247, EC 2.5.1.30). Catalysed by heptaprenyl diphosphate synthase component 1: ABE82_15055; heptaprenyl diphosphate synthase component 2: ABE82_15030.

Compounds on the reference map, across all species
Pyruvate; Acetyl-CoA; D-Glyceraldehyde 3-phosphate; Isopentenyl diphosphate; Dimethylallyl diphosphate; Acetoacetyl-CoA; Geranyl diphosphate; Geranylgeranyl diphosphate; (S)-3-Hydroxy-3-methylglutaryl-CoA; (R)-Mevalonate; trans,trans-Farnesyl diphosphate; (R)-5-Phosphomevalonate; (2E,6E)-Farnesol; (R)-5-Diphosphomevalonate; all-trans-Hexaprenyl diphosphate; cis-1,4-Polyisoprene; 2-trans,6-trans-Farnesal; all-trans-Nonaprenyl diphosphate; all-trans-Octaprenyl diphosphate; all-trans-Heptaprenyl diphosphate; Protein C-terminal S-farnesyl-L-cysteine; di-trans,poly-cis-Undecaprenyl diphosphate; Protein C-terminal S-farnesyl-L-cysteine methyl ester; Phytyl diphosphate; ditrans,polycis-Polyprenyl diphosphate; Polyprenol; 2-C-Methyl-D-erythritol 4-phosphate; 4-(Cytidine 5'-diphospho)-2-C-methyl-D-erythritol; 2-Phospho-4-(cytidine 5'-diphospho)-2-C-methyl-D-erythritol; 1-Deoxy-D-xylulose 5-phosphate; 2-C-Methyl-D-erythritol 2,4-cyclodiphosphate; 1-Hydroxy-2-methyl-2-butenyl 4-diphosphate; Isoprene; 2-cis,6-trans-Farnesyl diphosphate; all-trans-Decaprenyl diphosphate; trans,octacis-Decaprenyl diphosphate; Farnesylcysteine; 2-cis,6-cis-Farnesyl diphosphate; tritrans,heptacis-Undecaprenyl diphosphate; trans,polycis-Polyprenyl diphosphate; S-Farnesyl protein; trans,trans-Farnesyl phosphate; Isopentenyl phosphate; (R)-Mevalonate 3-phosphate; (R)-Mevalonate 3,5-bisphosphate; trans-Anhydromevalonate 5-phosphate

Name of this pathway: Terpenoid backbone biosynthesis - Paenibacillus peoriae
KEGG pathway ppeo00900
Class: Metabolism > Metabolism of terpenoids and polyketides

Terpenoids, also known as isoprenoids, are a large class of natural products consisting of isoprene (C5) units. There are two biosynthetic pathways, the mevalonate pathway and the non-mevalonate pathway or the MEP/DOXP pathway, for the terpenoid building blocks: isopentenyl diphosphate (IPP) and dimethylallyl diphosphate (DMAPP). The action of prenyltransferases then generates higher-order building blocks: geranyl diphosphate (GPP), farsenyl diphosphate (FPP), and geranylgeranyl diphosphate (GGPP), which are the precursors of monoterpenoids (C10), sesquiterpenoids (C15), and diterpenoids (C20), respectively. Condensation of these building blocks gives rise to the precursors of sterols (C30) and carotenoids (C40). The MEP/DOXP pathway is absent in higher animals and fungi, but in green plants the MEP/DOXP and mevalonate pathways co-exist in separate cellular compartments. The MEP/DOXP pathway, operating in the plastids, is responsible for the formation of essential oil monoterpenes and linalyl acetate, some sesquiterpenes, diterpenes, and carotenoids and phytol. The mevalonate pathway, operating in the cytosol, gives rise to triterpenes, sterols, and most sesquiterpenes.

Modules complete in this genome
* C10-C20 isoprenoid biosynthesis, bacteria (M00364)
* C5 isoprenoid biosynthesis, non-mevalonate pathway (M00096)

Related pathways
* Glycolysis / Gluconeogenesis; Ubiquinone and other terpenoid-quinone biosynthesis; Cysteine and methionine metabolism
